Phosphatidylglycerol biosynthesis in Mytilus galloprovincialis

Class: Phospholipid metabolism. Proteins placed by automatic annotation (unreviewed entries).

Sub-pathway: phosphatidylglycerol from CDP-diacylglycerol
Step 1 of 2: CDP-diacylglycerol--glycerol-3-phosphate 1-phosphatidyltransferase (EC 2.7.8.5). Genes: MGAL_10B019559 (A0A8B6FFM5)
  a CDP-1,2-diacyl-sn-glycerol + sn-glycerol 3-phosphate = a 1,2-diacyl-sn-glycero-3-phospho-(1'-sn-glycero-3'-phosphate) + CMP + H(+) [RHEA:12593]
